# Lipopolysaccharide biosynthesis - Parathermosynechococcus lividus
KEGG pathway slw00540
Organism: Parathermosynechococcus lividus (Prokaryotes > Bacteria > Cyanobacteriota > Parathermosynechococcus)
Derived from the reference map by orthology, which does not show that the pathway is active here.
Class: Metabolism > Glycan biosynthesis and metabolism

[Reactions]
  UDP-N-acetyl-alpha-D-glucosamine => UDP-3-O-(3-hydroxytetradecanoyl)-N-acetylglucosamine. (3R)-3-Hydroxytetradecanoyl-[acyl-carrier protein] + UDP-N-acetyl-alpha-D-glucosamine <=> Acyl-carrier protein + UDP-3-O-(3-hydroxytetradecanoyl)-N-acetylglucosamine (R04567, EC 2.3.1.129). Catalysed by UDP-N-acetylglucosamine acyltransferase: BRW62_06755, BRW62_05505.
  UDP-3-O-(3-hydroxytetradecanoyl)-N-acetylglucosamine => UDP-3-O-(3-hydroxytetradecanoyl)-D-glucosamine. UDP-3-O-(3-hydroxytetradecanoyl)-N-acetylglucosamine + H2O <=> UDP-3-O-(3-hydroxytetradecanoyl)-D-glucosamine + Acetate (R04587, EC 3.5.1.108). Catalysed by UDP-3-O-[3-hydroxymyristoyl] N-acetylglucosamine deacetylase: BRW62_06745.
  UDP-3-O-(3-hydroxytetradecanoyl)-D-glucosamine => UDP-2,3-bis(3-hydroxytetradecanoyl)glucosamine. UDP-3-O-(3-hydroxytetradecanoyl)-D-glucosamine + (3R)-3-Hydroxytetradecanoyl-[acyl-carrier protein] <=> UDP-2,3-bis(3-hydroxytetradecanoyl)glucosamine + Acyl-carrier protein (R04550, EC 2.3.1.191). Catalysed by UDP-3-O-[3-hydroxymyristoyl] glucosamine N-acyltransferase: BRW62_10055.
  UDP-2,3-bis(3-hydroxytetradecanoyl)glucosamine + Lipid X => Lipid A disaccharide. UDP-2,3-bis(3-hydroxytetradecanoyl)glucosamine + Lipid X <=> UDP + Lipid A disaccharide (R04606, EC 2.4.1.182). Catalysed by lipid-A-disaccharide synthase: BRW62_00410.
  D-glycero-beta-D-manno-Heptose 1,7-bisphosphate => D-glycero-beta-D-manno-Heptose 1-phosphate. D-glycero-beta-D-manno-Heptose 1,7-bisphosphate + H2O <=> D-glycero-beta-D-manno-Heptose 1-phosphate + Orthophosphate (R05647, EC 3.1.3.82). Catalysed by D-glycero-D-manno-heptose 1,7-bisphosphate phosphatase: BRW62_04820.
  D-glycero-beta-D-manno-Heptose 1-phosphate => ADP-D-glycero-beta-D-manno-heptose. ATP + D-glycero-beta-D-manno-Heptose 1-phosphate <=> Diphosphate + ADP-D-glycero-beta-D-manno-heptose (R05644, EC 2.7.7.70). Catalysed by D-glycero-beta-D-manno-heptose 1-phosphate adenylyltransferase: BRW62_03990.
  D-glycero-alpha-D-manno-Heptose 1,7-bisphosphate => D-glycero-alpha-D-manno-Heptose 1-phosphate. D-glycero-alpha-D-manno-Heptose 1,7-bisphosphate + H2O <=> D-glycero-alpha-D-manno-Heptose 1-phosphate + Orthophosphate (R09771, EC 3.1.3.83). Catalysed by D-glycero-D-manno-heptose 1,7-bisphosphate phosphatase: BRW62_04820.
